A KEGG organism pathway
Organism: Streptococcus thermophilus MN-ZLW-002 (Prokaryotes > Bacteria > Bacilli > Streptococcus)
Genes are placed on KEGG's reference pathway by orthology. The organism may not use every step.

## Genes
* Y1U_C0490: peptidyl-prolyl cis-trans isomerase [K03767; EC 5.2.1.8]

The pathway described above: Viral life cycle - HIV-1 - Streptococcus thermophilus MN-ZLW-002
KEGG pathway stw03250
Class: Genetic Information Processing > Information processing in viruses
